One subsystem of AGORA2 Bacillus subtilis ERR2221132, a genome-scale metabolic model of Bacillus subtilis ERR2221132, version 2.01: 3 reactions and 10 genes.

- 2 H+ + 2 superoxide => Hydrogen peroxide + O2 in the cytosol. Superoxide Dismutase (EC 1.15.1.1), encoded by ERR2221132.contigs.RAST.CDS.3142 or ERR2221132.contigs.RAST.CDS.2731 or ERR2221132.contigs.RAST.CDS.2738.
- Hydrogen peroxide + Reduced thioredoxin => 2 H2O + Oxidized thioredoxin in the cytosol. hydrogen peroxide reductase (thioredoxin) (EC 1.11.1.7), encoded by ERR2221132.contigs.RAST.CDS.3473 or ERR2221132.contigs.RAST.CDS.756 or ERR2221132.contigs.RAST.CDS.856 or ERR2221132.contigs.RAST.CDS.3982.
- 2 Hydrogen peroxide => 2 H2O + O2 in the cytosol. Hydrogen-Peroxide:Hydrogen-Peroxide Oxidoreductase Ec:1.11.1.6, encoded by ERR2221132.contigs.RAST.CDS.2388 or ERR2221132.contigs.RAST.CDS.2342 or ERR2221132.contigs.RAST.CDS.1216.

Genes: ERR2221132.contigs.RAST.CDS.3142, ERR2221132.contigs.RAST.CDS.2731, ERR2221132.contigs.RAST.CDS.2738, ERR2221132.contigs.RAST.CDS.3473, ERR2221132.contigs.RAST.CDS.756, ERR2221132.contigs.RAST.CDS.856, ERR2221132.contigs.RAST.CDS.3982, ERR2221132.contigs.RAST.CDS.2388, ERR2221132.contigs.RAST.CDS.2342, ERR2221132.contigs.RAST.CDS.1216

Subsystem: ROS detoxification